L-arginine biosynthesis in Leptobrachium leishanense

Class: Amino-acid biosynthesis. Proteins placed by automatic annotation (unreviewed entries).

Sub-pathway: L-arginine from L-ornithine and carbamoyl phosphate
Step 2 of 3: argininosuccinate synthase (EC 6.3.4.5). Genes: ASS1 (A0A8C5QA75)
  L-citrulline + L-aspartate + ATP = 2-(N(omega)-L-arginino)succinate + AMP + diphosphate + H(+) [RHEA:10932]
